seleno-amino acid biosynthesis (plants)

Organism: Sphagnum fallax
Source: SfallaxCyc enzyme list, placed on PMN pathways by enzyme name (computationally predicted pathway/genome database)

Identifier: PWY-6936
Synonyms: Se-amino acid biosynthesis; L-selenocysteine and L-selenomethionine biosynthesis
Pathway class: Other Amino Acid Biosynthesis
Evidence in the reference record: computational

Summary (from the reference record of this pathway):
General Background Selenium is an essential micronutrient for animals and humans but has not yet been proven to be an essential micronutrient for land plants [PMID 11683552, 16307305]. There is evidence, however, of Chlamydomonas proteins that contains a selenocysteine residue suggesting that algal species might also require Se0 [PMID 17105189, 12110581]. The health requirement of Se0 for humans and animals can be met by crops and forage plants that contain selenocompounds. Helianthus annuus among the oilseed crops was shown to be a good source for this micronutrient [PMID 15012198]. In addition, there is evidence that certain seleno-compounds, including selenomethionine, have anti-carcinogenic properties [PMID 14748935]. Despite its importance as a micronutrient, higher concentrations of Se0 are toxic to humans, other animals, and plants largely because transporters and enzymes involved in sulfur and sulfo-compound metabolism can often erroneously substitute Se0 for sulfur and can misincorporate seleno-amino acids into proteins [PMID 21913064, 12753978, 16661781]. In general, plants take up both selenate and selenite from soil. A series of reduction steps converts selenate to selenide / hydrogen selenide and this is assimilated into the seleno-amino acids selenocysteine and selenomethionine [PMID 19309459]. In Se accumulator plants, these seleno-amino acids may be modified to create organic seleno-compounds for storage. Seasonal weeds like Silene gallica and Avena sterilis ludoviciana along with perennial weeds like Cirsium arvense employ this strategy and accumulate high amounts of Se0 [PMID 19800657]. Se accumulation can help to protect plants against attacks by prairie dogs, insects, and fungi (see refs in [PMID 21628258]). Other plants, like Arabidopsis thaliana col generate seleno-compounds as well, but rather than storing them, they transform them into less toxic volatile compounds such as dimethyl selenide (DMSe) that can then be released from the plants [PMID 10759525]. This process is also called phytovolatilization [PMID 19656903]. While these strategies directly benefit the plants that employ them, they can also be put to use for the phytoremediation of seleniferous soils that contain dangerously high amounts of Se0. Numerous insights into endogenous seleno-compound metabolism in plants have been gained through efforts to engineer plants that show improved selenium phytoremediation abilities [PMID 15005814, 19800657, 19893365, 17445958, 10759525]. About this pathway Selenocysteine formation likely parallels the cysteine biosynthetic pathway in plants, and may use many of the same enzymes.The first step in cysteine biosynthesis involes a serine acetyltransferase (SAT). While there is definite evidence of enzymes capable of producing O-acetyl-L-serine in Arabidopsis and many other plant species, these enzymes have not yet been explicitly linked to selenium metabolism in planta. In fact, when SAT activity is compared across different Astragalus species that accumulate vastly different levels of selenium, no correlation is detected [PMID 15941393]. Selenocysteine formation is likely to be catalyzed by O-acetyl-L-serine (thiol) lyase (OAS-TL) enzymes and selenocysteine production in the presence of O-acteyl-serine has been measured in a number of plants including including Pisum sativum (pea), clover, and several Astralagus species. This activity could be competitively inhibited by sulfur, and conversely, cysteine biosynthesis could be competetively inhibited by selenium, arguing that these reactions are catalyzed by the same enzymes. Direct evidence for OAS-TL-based production of selenocysteine has only been demonstrated in the bacteria Paracoccus denitrificans to date [PMID 14692], but it is likely that plant OAS-TLs catalyze this reaction, too. L-selenocystathionine production probably depends on the activity of the cystathionine synthase enzymes that play a comparable role in sulfate metabolism. Over-expression of an Arabidopsis CGS1 enzyme in Brassica juncea appears to increase flux through this pathway and leads to higher levels of volatile selenium compound production [PMID 14618405]. Evidence for activity of the next enzyme in the pathway, β-(seleno)cystathionine lyase can be detected in plant extracts from several species including selenium non-accumulators, such as spinach (see L-cystathione β-lyase / β L-selenocystathionase ), pea and Se accumulators, such as Astragalus bisulcatus. As seen for many other enzymes in this pathway, it is active with both the sulfur and selenium analogs. The final step toward selenomethionine biosynthesis could be catalyzed by at least three different types of enzymes if the proteins involved in methionine biosynthesis II also participate in selenomethionine (Se-Met) metabolism. For instance, E.coli has both cobalamin-dependent (2.1.1.13) and cobalamin-independent enzymes (2.1.1.14) that can catalyze the formation of Se-Met [PMID 11078203]. No cobalamin-independent candidates have been found in Arabidopsis. On the other hand, it does have three cobalamin-independent methionine synthases (see 2.1.14) which could also potentially accept selenohomocysteine, but their role in seleno-amino acid biosynthesis has not yet been tested [PMID 15024005]. These seleno-amino acids can be misincorporated during protein synthesis. To prevent this, selenium accumulating or hyperaccumulating plants typically transform them into non-coding seleno-amino acids, such as Se-methylselenocysteine or other related compounds. Non-accumulating plants employ a different strategy and further metabolize these seleno-amino acids into the production of volatile compounds that can be released into the atmosphere [PMID 16307305].

Reaction steps:
1. L-serine + acetyl-CoA => O-acetyl-L-serine + coenzyme A (EC 2.3.1.30; SERINE-O-ACETTRAN-RXN)
   enzyme: serine acetyltransferase, encoded by Sphfalx05G090200, Sphfalx13G070900, Sphfalx01G182400, Sphfalx02G196200, Sphfalx05G032700
2. O-acetyl-L-serine + hydrogen selenide => L-selenocysteine + acetate + H+ (EC 2.5.1.47; RXN-12726)
   no enzyme is linked to this step in the database
3. L-selenocysteine + O-phospho-L-homoserine => phosphate + L-selenocystathionine (EC 2.5.1; RXN-12728)
   no enzyme is linked to this step in the database
4. L-selenocystathionine + H2O => seleno-L-homocysteine + pyruvate + ammonium (EC 4.4.1.13; RXN-12729)
   enzyme: cysteine-S-conjugate beta-lyase, encoded by Sphfalx12G096700, Sphfalx06G044000, Sphfalx05G092100, Sphfalx13G018400, Sphfalx06G066500, Sphfalx05G123500, Sphfalx06G091600, Sphfalx13G053800, Sphfalx06G097600, Sphfalx13G066400, Sphfalx13G085300, Sphfalx13G088000, Sphfalx06G123000, Sphfalx13G102000, Sphfalx06G127300, Sphfalx13G114300, Sphfalx13G118100, Sphfalx13G127900, Sphfalx14G006500, Sphfalx14G024400, Sphfalx01G101300, Sphfalx14G032900, Sphfalx14G054600, Sphfalx14G076800, Sphfalx07G063700, Sphfalx01G150100, Sphfalx07G073600, Sphfalx15G058300, Sphfalx15G065600, Sphfalx01G175700, Sphfalx07G106700, Sphfalx15G091500, Sphfalx01G200400, Sphfalx08G012300, Sphfalx02G014100, Sphfalx02G023300, Sphfalx08G044200, Sphfalx02G074500, Sphfalx02G087100, Sphfalx02G090800, Sphfalx08G091800, Sphfalx08G099800, Sphfalx02G108400, Sphfalx08G115800, Sphfalx08G116100, Sphfalx08G137500, Sphfalx08G147100, Sphfalx02G158000, Sphfalx02G174000, Sphfalx09G028300, Sphfalx09G036900, Sphfalx02G197600, Sphfalx09G058400, Sphfalx09G059600, Sphfalx03G008900, Sphfalx09G100600, Sphfalx09G100900, Sphfalx09G106400, Sphfalx03G080100, Sphfalx17G014900, Sphfalx10G041600, Sphfalx03G101700, Sphfalx03G111900, Sphfalx17G057300, Sphfalx17G083300, Sphfalx10G090300, Sphfalx04G032500, Sphfalx17G095500, Sphfalx17G095600, Sphfalx10G097100, Sphfalx10G105800, Sphfalx10G110600, Sphfalx04G085300, Sphfalx11G042000, Sphfalx04G088900, Sphfalx18G051700, Sphfalx04G096800, Sphfalx11G077300, Sphfalx11G081500, Sphfalx18G086900, Sphfalx11G098000, Sphfalx11G109300, Sphfalx19G052700, Sphfalx12G031600, Sphfalx12G055600, Sphfalx12G058200, Sphfalx12G060500, Sphfalx12G067100, Sphfalx05G054600, Sphfalx05G066300
5. seleno-L-homocysteine + 5-methyltetrahydropteroyl tri-L-glutamate => L-selenomethionine + tetrahydropteroyl tri-L-glutamate (EC 2.1.1.14; RXN-12730)
   no enzyme is linked to this step in the database

Genes (95): Sphfalx05G090200, Sphfalx13G070900, Sphfalx01G182400, Sphfalx02G196200, Sphfalx05G032700, Sphfalx12G096700, Sphfalx06G044000, Sphfalx05G092100, Sphfalx13G018400, Sphfalx06G066500, Sphfalx05G123500, Sphfalx06G091600, Sphfalx13G053800, Sphfalx06G097600, Sphfalx13G066400, Sphfalx13G085300, Sphfalx13G088000, Sphfalx06G123000, Sphfalx13G102000, Sphfalx06G127300, Sphfalx13G114300, Sphfalx13G118100, Sphfalx13G127900, Sphfalx14G006500, Sphfalx14G024400, Sphfalx01G101300, Sphfalx14G032900, Sphfalx14G054600, Sphfalx14G076800, Sphfalx07G063700, Sphfalx01G150100, Sphfalx07G073600, Sphfalx15G058300, Sphfalx15G065600, Sphfalx01G175700, Sphfalx07G106700, Sphfalx15G091500, Sphfalx01G200400, Sphfalx08G012300, Sphfalx02G014100, Sphfalx02G023300, Sphfalx08G044200, Sphfalx02G074500, Sphfalx02G087100, Sphfalx02G090800, Sphfalx08G091800, Sphfalx08G099800, Sphfalx02G108400, Sphfalx08G115800, Sphfalx08G116100, Sphfalx08G137500, Sphfalx08G147100, Sphfalx02G158000, Sphfalx02G174000, Sphfalx09G028300, Sphfalx09G036900, Sphfalx02G197600, Sphfalx09G058400, Sphfalx09G059600, Sphfalx03G008900, Sphfalx09G100600, Sphfalx09G100900, Sphfalx09G106400, Sphfalx03G080100, Sphfalx17G014900, Sphfalx10G041600, Sphfalx03G101700, Sphfalx03G111900, Sphfalx17G057300, Sphfalx17G083300, Sphfalx10G090300, Sphfalx04G032500, Sphfalx17G095500, Sphfalx17G095600, Sphfalx10G097100, Sphfalx10G105800, Sphfalx10G110600, Sphfalx04G085300, Sphfalx11G042000, Sphfalx04G088900, Sphfalx18G051700, Sphfalx04G096800, Sphfalx11G077300, Sphfalx11G081500, Sphfalx18G086900, Sphfalx11G098000, Sphfalx11G109300, Sphfalx19G052700, Sphfalx12G031600, Sphfalx12G055600, Sphfalx12G058200, Sphfalx12G060500, Sphfalx12G067100, Sphfalx05G054600, Sphfalx05G066300
